AGORA2 Sinobacterium caligoides DSM 100316: Fatty acid synthesis (part 1 of 2)
Organism: Sinobacterium caligoides DSM 100316
105 reactions and 39 genes.

1. 3-hydroxyacyl-CoA dehydratase (3-hydroxyisobutyryl-CoA) (ECOAH12), EC 4.2.1.17
   2-Methylprop-2-enoyl-CoA + H2O => (S)-3-Hydroxyisobutyryl-CoA  (cytosol)
   Genes: Sinobacterium_caligoides_DSM_100316__.RAST.CDS.1170 or Sinobacterium_caligoides_DSM_100316__.RAST.CDS.2767 or Sinobacterium_caligoides_DSM_100316__.RAST.CDS.1388 or Sinobacterium_caligoides_DSM_100316__.RAST.CDS.152 or Sinobacterium_caligoides_DSM_100316__.RAST.CDS.436 or Sinobacterium_caligoides_DSM_100316__.RAST.CDS.215 or Sinobacterium_caligoides_DSM_100316__.RAST.CDS.433 or Sinobacterium_caligoides_DSM_100316__.RAST.CDS.3759

2. 2-Methylprop-2-enoyl-CoA (2-Methylbut-2-enoyl-CoA) (ECOAH9), EC 4.2.1.17
   2-methylcrotonoyl-CoA(4-) + H2O <=> (2S,3S)-3-hydroxy-2-methylbutanoyl-CoA(4-)  (cytosol)
   Genes: (Sinobacterium_caligoides_DSM_100316__.RAST.CDS.433 or Sinobacterium_caligoides_DSM_100316__.RAST.CDS.3759 or Sinobacterium_caligoides_DSM_100316__.RAST.CDS.436 or Sinobacterium_caligoides_DSM_100316__.RAST.CDS.215 or Sinobacterium_caligoides_DSM_100316__.RAST.CDS.152 or Sinobacterium_caligoides_DSM_100316__.RAST.CDS.1170 or Sinobacterium_caligoides_DSM_100316__.RAST.CDS.2767 or Sinobacterium_caligoides_DSM_100316__.RAST.CDS.1388) or Sinobacterium_caligoides_DSM_100316__.RAST.CDS.751

3. 3-hydroxyacyl-CoA dehydrogenase (2-Methylacetoacetyl-CoA) (HACD9), EC 1.1.1.35
   (2S,3S)-3-hydroxy-2-methylbutanoyl-CoA(4-) + NAD+ <=> 2-methylacetoacetyl-CoA(4-) + H+ + NADH  (cytosol)
   Genes: Sinobacterium_caligoides_DSM_100316__.RAST.CDS.751 and (Sinobacterium_caligoides_DSM_100316__.RAST.CDS.2767 or Sinobacterium_caligoides_DSM_100316__.RAST.CDS.751)

4. Fatty-Acid- Coenzyme A Ligase (Tetradecanoate) (FACOAL140i), EC 6.2.1.3
   ATP + CoA + tetradecanoate (n-C14:0) => AMP + Diphosphate + Tetradecanoyl-CoA (n-C14:0CoA)  (cytosol)
   Genes: Sinobacterium_caligoides_DSM_100316__.RAST.CDS.437 or Sinobacterium_caligoides_DSM_100316__.RAST.CDS.122 or Sinobacterium_caligoides_DSM_100316__.RAST.CDS.623 or Sinobacterium_caligoides_DSM_100316__.RAST.CDS.2431 or Sinobacterium_caligoides_DSM_100316__.RAST.CDS.530 or Sinobacterium_caligoides_DSM_100316__.RAST.CDS.3584 or Sinobacterium_caligoides_DSM_100316__.RAST.CDS.1176 or Sinobacterium_caligoides_DSM_100316__.RAST.CDS.248 or Sinobacterium_caligoides_DSM_100316__.RAST.CDS.2524 or Sinobacterium_caligoides_DSM_100316__.RAST.CDS.2143 or Sinobacterium_caligoides_DSM_100316__.RAST.CDS.284 or Sinobacterium_caligoides_DSM_100316__.RAST.CDS.3085 or Sinobacterium_caligoides_DSM_100316__.RAST.CDS.2447

5. C160 Fatty Acid Activation (FACOAL160i), EC 6.2.1.3
   ATP + CoA + Hexadecanoate (n-C16:0) => AMP + Palmitoyl-CoA (n-C16:0CoA) + Diphosphate  (cytosol)
   Genes: Sinobacterium_caligoides_DSM_100316__.RAST.CDS.2447 or Sinobacterium_caligoides_DSM_100316__.RAST.CDS.2143 or Sinobacterium_caligoides_DSM_100316__.RAST.CDS.2524 or Sinobacterium_caligoides_DSM_100316__.RAST.CDS.248 or Sinobacterium_caligoides_DSM_100316__.RAST.CDS.3085 or Sinobacterium_caligoides_DSM_100316__.RAST.CDS.284 or Sinobacterium_caligoides_DSM_100316__.RAST.CDS.2431 or Sinobacterium_caligoides_DSM_100316__.RAST.CDS.623 or Sinobacterium_caligoides_DSM_100316__.RAST.CDS.530 or Sinobacterium_caligoides_DSM_100316__.RAST.CDS.3584 or Sinobacterium_caligoides_DSM_100316__.RAST.CDS.1176 or Sinobacterium_caligoides_DSM_100316__.RAST.CDS.437 or Sinobacterium_caligoides_DSM_100316__.RAST.CDS.122

6. Fatty-Acid- Coenzyme A Ligase (Hexadecenoate) (FACOAL161)
   ATP + CoA + Hexadecenoate (n-C16:1) <=> AMP + Hexadecenoyl-CoA (n-C16:1CoA) + Diphosphate  (cytosol)
   Genes: Sinobacterium_caligoides_DSM_100316__.RAST.CDS.284 or Sinobacterium_caligoides_DSM_100316__.RAST.CDS.3085 or Sinobacterium_caligoides_DSM_100316__.RAST.CDS.2143 or Sinobacterium_caligoides_DSM_100316__.RAST.CDS.2524 or Sinobacterium_caligoides_DSM_100316__.RAST.CDS.248 or Sinobacterium_caligoides_DSM_100316__.RAST.CDS.2447 or Sinobacterium_caligoides_DSM_100316__.RAST.CDS.122 or Sinobacterium_caligoides_DSM_100316__.RAST.CDS.437 or Sinobacterium_caligoides_DSM_100316__.RAST.CDS.1176 or Sinobacterium_caligoides_DSM_100316__.RAST.CDS.3584 or Sinobacterium_caligoides_DSM_100316__.RAST.CDS.2431 or Sinobacterium_caligoides_DSM_100316__.RAST.CDS.530 or Sinobacterium_caligoides_DSM_100316__.RAST.CDS.623

7. C180 Fatty Acid Activation (FACOAL180i), EC 6.2.1.3
   ATP + CoA + octadecanoate (n-C18:0) => AMP + Diphosphate + Stearoyl-CoA (n-C18:0CoA)  (cytosol)
   Genes: Sinobacterium_caligoides_DSM_100316__.RAST.CDS.2447 or Sinobacterium_caligoides_DSM_100316__.RAST.CDS.3085 or Sinobacterium_caligoides_DSM_100316__.RAST.CDS.284 or Sinobacterium_caligoides_DSM_100316__.RAST.CDS.2524 or Sinobacterium_caligoides_DSM_100316__.RAST.CDS.248 or Sinobacterium_caligoides_DSM_100316__.RAST.CDS.2143 or Sinobacterium_caligoides_DSM_100316__.RAST.CDS.1176 or Sinobacterium_caligoides_DSM_100316__.RAST.CDS.530 or Sinobacterium_caligoides_DSM_100316__.RAST.CDS.2431 or Sinobacterium_caligoides_DSM_100316__.RAST.CDS.623 or Sinobacterium_caligoides_DSM_100316__.RAST.CDS.3584 or Sinobacterium_caligoides_DSM_100316__.RAST.CDS.122 or Sinobacterium_caligoides_DSM_100316__.RAST.CDS.437

8. C181 Fatty Acid Activation (FACOAL181i), EC 6.2.1.3
   ATP + CoA + octadecenoate (n-C18:1) => AMP + Octadecenoyl-CoA (n-C18:1CoA) + Diphosphate  (cytosol)
   Genes: Sinobacterium_caligoides_DSM_100316__.RAST.CDS.437 or Sinobacterium_caligoides_DSM_100316__.RAST.CDS.122 or Sinobacterium_caligoides_DSM_100316__.RAST.CDS.530 or Sinobacterium_caligoides_DSM_100316__.RAST.CDS.2431 or Sinobacterium_caligoides_DSM_100316__.RAST.CDS.623 or Sinobacterium_caligoides_DSM_100316__.RAST.CDS.3584 or Sinobacterium_caligoides_DSM_100316__.RAST.CDS.1176 or Sinobacterium_caligoides_DSM_100316__.RAST.CDS.2143 or Sinobacterium_caligoides_DSM_100316__.RAST.CDS.2524 or Sinobacterium_caligoides_DSM_100316__.RAST.CDS.248 or Sinobacterium_caligoides_DSM_100316__.RAST.CDS.3085 or Sinobacterium_caligoides_DSM_100316__.RAST.CDS.284 or Sinobacterium_caligoides_DSM_100316__.RAST.CDS.2447

9. fatty-acid--CoA ligase (ANTEISO15) (FACOALAI15), EC 6.2.1.3
   ATP + CoA + Fatty acid (Anteiso-C15:0) <=> fa4coa,Anteiso-C15:0 CoA Anteisopentadecanoyl-CoA + AMP + Diphosphate  (cytosol)
   Genes: Sinobacterium_caligoides_DSM_100316__.RAST.CDS.248 or Sinobacterium_caligoides_DSM_100316__.RAST.CDS.2524 or Sinobacterium_caligoides_DSM_100316__.RAST.CDS.2143 or Sinobacterium_caligoides_DSM_100316__.RAST.CDS.284 or Sinobacterium_caligoides_DSM_100316__.RAST.CDS.3085 or Sinobacterium_caligoides_DSM_100316__.RAST.CDS.2447 or Sinobacterium_caligoides_DSM_100316__.RAST.CDS.437 or Sinobacterium_caligoides_DSM_100316__.RAST.CDS.122 or Sinobacterium_caligoides_DSM_100316__.RAST.CDS.2431 or Sinobacterium_caligoides_DSM_100316__.RAST.CDS.530 or Sinobacterium_caligoides_DSM_100316__.RAST.CDS.623 or Sinobacterium_caligoides_DSM_100316__.RAST.CDS.3584 or Sinobacterium_caligoides_DSM_100316__.RAST.CDS.1176

10. fatty-acid--CoA ligase (ANTEISO17) (FACOALAI17), EC 6.2.1.3
   ATP + CoA + Fatty acid (Anteiso-C17:0) <=> fa12coa,Anteiso-C17:0 CoA Anteisoheptadecanoyl-CoA + AMP + Diphosphate  (cytosol)
   Genes: Sinobacterium_caligoides_DSM_100316__.RAST.CDS.1176 or Sinobacterium_caligoides_DSM_100316__.RAST.CDS.3584 or Sinobacterium_caligoides_DSM_100316__.RAST.CDS.2431 or Sinobacterium_caligoides_DSM_100316__.RAST.CDS.530 or Sinobacterium_caligoides_DSM_100316__.RAST.CDS.623 or Sinobacterium_caligoides_DSM_100316__.RAST.CDS.122 or Sinobacterium_caligoides_DSM_100316__.RAST.CDS.437 or Sinobacterium_caligoides_DSM_100316__.RAST.CDS.2447 or Sinobacterium_caligoides_DSM_100316__.RAST.CDS.284 or Sinobacterium_caligoides_DSM_100316__.RAST.CDS.3085 or Sinobacterium_caligoides_DSM_100316__.RAST.CDS.2143 or Sinobacterium_caligoides_DSM_100316__.RAST.CDS.2524 or Sinobacterium_caligoides_DSM_100316__.RAST.CDS.248

11. fatty-acid--CoA ligase (ISO14) (FACOALI14), EC 6.2.1.3
   ATP + CoA + Fatty acid (Iso-C14:0) <=> AMP + fa1coa,Iso-C14:0 CoA Isotetradecanoyl-CoA + Diphosphate  (cytosol)
   Genes: Sinobacterium_caligoides_DSM_100316__.RAST.CDS.437 or Sinobacterium_caligoides_DSM_100316__.RAST.CDS.122 or Sinobacterium_caligoides_DSM_100316__.RAST.CDS.530 or Sinobacterium_caligoides_DSM_100316__.RAST.CDS.2431 or Sinobacterium_caligoides_DSM_100316__.RAST.CDS.623 or Sinobacterium_caligoides_DSM_100316__.RAST.CDS.3584 or Sinobacterium_caligoides_DSM_100316__.RAST.CDS.1176 or Sinobacterium_caligoides_DSM_100316__.RAST.CDS.2143 or Sinobacterium_caligoides_DSM_100316__.RAST.CDS.2524 or Sinobacterium_caligoides_DSM_100316__.RAST.CDS.248 or Sinobacterium_caligoides_DSM_100316__.RAST.CDS.3085 or Sinobacterium_caligoides_DSM_100316__.RAST.CDS.284 or Sinobacterium_caligoides_DSM_100316__.RAST.CDS.2447

12. fatty-acid--CoA ligase (ISO15) (FACOALI15), EC 6.2.1.3
   ATP + CoA + Fatty acid (Iso-C15:0) <=> AMP + fa3coa,Iso-C15:0 CoA Isopentadecanoyl-CoA + Diphosphate  (cytosol)
   Genes: Sinobacterium_caligoides_DSM_100316__.RAST.CDS.3584 or Sinobacterium_caligoides_DSM_100316__.RAST.CDS.623 or Sinobacterium_caligoides_DSM_100316__.RAST.CDS.2431 or Sinobacterium_caligoides_DSM_100316__.RAST.CDS.530 or Sinobacterium_caligoides_DSM_100316__.RAST.CDS.1176 or Sinobacterium_caligoides_DSM_100316__.RAST.CDS.437 or Sinobacterium_caligoides_DSM_100316__.RAST.CDS.122 or Sinobacterium_caligoides_DSM_100316__.RAST.CDS.2447 or Sinobacterium_caligoides_DSM_100316__.RAST.CDS.2524 or Sinobacterium_caligoides_DSM_100316__.RAST.CDS.2143 or Sinobacterium_caligoides_DSM_100316__.RAST.CDS.248 or Sinobacterium_caligoides_DSM_100316__.RAST.CDS.284 or Sinobacterium_caligoides_DSM_100316__.RAST.CDS.3085

13. fatty-acid--CoA ligase (ISO16) (FACOALI16), EC 6.2.1.3
   ATP + CoA + Fatty acid (iso-C16:0) <=> AMP + fa6coa,Iso-C16:0 CoA Isohexadecanoyl-CoA + Diphosphate  (cytosol)
   Genes: Sinobacterium_caligoides_DSM_100316__.RAST.CDS.284 or Sinobacterium_caligoides_DSM_100316__.RAST.CDS.3085 or Sinobacterium_caligoides_DSM_100316__.RAST.CDS.2524 or Sinobacterium_caligoides_DSM_100316__.RAST.CDS.2143 or Sinobacterium_caligoides_DSM_100316__.RAST.CDS.248 or Sinobacterium_caligoides_DSM_100316__.RAST.CDS.2447 or Sinobacterium_caligoides_DSM_100316__.RAST.CDS.122 or Sinobacterium_caligoides_DSM_100316__.RAST.CDS.437 or Sinobacterium_caligoides_DSM_100316__.RAST.CDS.1176 or Sinobacterium_caligoides_DSM_100316__.RAST.CDS.2431 or Sinobacterium_caligoides_DSM_100316__.RAST.CDS.623 or Sinobacterium_caligoides_DSM_100316__.RAST.CDS.530 or Sinobacterium_caligoides_DSM_100316__.RAST.CDS.3584

14. fatty-acid--CoA ligase (ISO17) (FACOALI17), EC 6.2.1.3
   ATP + CoA + Fatty acid (Iso-C17:0) <=> AMP + fa11coa, Iso-C17:0 CoA Isoheptadecanoyl-CoA + Diphosphate  (cytosol)
   Genes: Sinobacterium_caligoides_DSM_100316__.RAST.CDS.1176 or Sinobacterium_caligoides_DSM_100316__.RAST.CDS.3584 or Sinobacterium_caligoides_DSM_100316__.RAST.CDS.530 or Sinobacterium_caligoides_DSM_100316__.RAST.CDS.2431 or Sinobacterium_caligoides_DSM_100316__.RAST.CDS.623 or Sinobacterium_caligoides_DSM_100316__.RAST.CDS.122 or Sinobacterium_caligoides_DSM_100316__.RAST.CDS.437 or Sinobacterium_caligoides_DSM_100316__.RAST.CDS.2447 or Sinobacterium_caligoides_DSM_100316__.RAST.CDS.3085 or Sinobacterium_caligoides_DSM_100316__.RAST.CDS.284 or Sinobacterium_caligoides_DSM_100316__.RAST.CDS.248 or Sinobacterium_caligoides_DSM_100316__.RAST.CDS.2524 or Sinobacterium_caligoides_DSM_100316__.RAST.CDS.2143

15. 3-hydroxyacyl-CoA dehydrogenase (acetoacetyl-CoA) (HACD1), EC 1.1.1.35
   Acetoacetyl-CoA + H+ + NADH <=> (S)-3-hydroxybutanoyl-CoA(4-) + NAD+  (cytosol)
   Genes: Sinobacterium_caligoides_DSM_100316__.RAST.CDS.751 and (Sinobacterium_caligoides_DSM_100316__.RAST.CDS.751 or Sinobacterium_caligoides_DSM_100316__.RAST.CDS.2767)

16. 3-hydroxyacyl-CoA dehydratase (3-hydroxybutanoyl-CoA) (ECOAH1), EC 4.2.1.17
   (S)-3-hydroxybutanoyl-CoA(4-) <=> crotonoyl-CoA(4-) + H2O  (cytosol)
   Genes: Sinobacterium_caligoides_DSM_100316__.RAST.CDS.2767 or Sinobacterium_caligoides_DSM_100316__.RAST.CDS.1388 or Sinobacterium_caligoides_DSM_100316__.RAST.CDS.1170 or Sinobacterium_caligoides_DSM_100316__.RAST.CDS.152 or Sinobacterium_caligoides_DSM_100316__.RAST.CDS.436 or Sinobacterium_caligoides_DSM_100316__.RAST.CDS.215 or Sinobacterium_caligoides_DSM_100316__.RAST.CDS.3759 or Sinobacterium_caligoides_DSM_100316__.RAST.CDS.433

17. 3-hydroxyacyl-CoA dehydrogenase (3-oxohexanoyl-CoA) (HACD2), EC 1.1.1.35
   3-Oxohexanoyl-CoA + H+ + NADH <=> (S)-3-Hydroxyhexanoyl-CoA + NAD+  (cytosol)
   Genes: Sinobacterium_caligoides_DSM_100316__.RAST.CDS.751 and (Sinobacterium_caligoides_DSM_100316__.RAST.CDS.2767 or Sinobacterium_caligoides_DSM_100316__.RAST.CDS.751)

18. 3-hydroxyacyl-CoA dehydrogenase (3-oxooctanoyl-CoA) (HACD3), EC 1.1.1.35
   3-Oxooctanoyl-CoA + H+ + NADH <=> (S)-3-Hydroxyoctanoyl-CoA + NAD+  (cytosol)
   Genes: Sinobacterium_caligoides_DSM_100316__.RAST.CDS.751 and (Sinobacterium_caligoides_DSM_100316__.RAST.CDS.2767 or Sinobacterium_caligoides_DSM_100316__.RAST.CDS.751)

19. 3-hydroxyacyl-CoA dehydratase (3-hydroxyoctanoyl-CoA) (ECOAH3), EC 4.2.1.17
   (S)-3-Hydroxyoctanoyl-CoA <=> H2O + trans-Oct-2-enoyl-CoA  (cytosol)
   Genes: Sinobacterium_caligoides_DSM_100316__.RAST.CDS.215 or Sinobacterium_caligoides_DSM_100316__.RAST.CDS.436 or Sinobacterium_caligoides_DSM_100316__.RAST.CDS.433 or Sinobacterium_caligoides_DSM_100316__.RAST.CDS.3759 or Sinobacterium_caligoides_DSM_100316__.RAST.CDS.1170 or Sinobacterium_caligoides_DSM_100316__.RAST.CDS.1388 or Sinobacterium_caligoides_DSM_100316__.RAST.CDS.2767 or Sinobacterium_caligoides_DSM_100316__.RAST.CDS.152

20. 3-hydroxyacyl-CoA dehydrogenase (3-oxodecanoyl-CoA) (HACD4), EC 1.1.1.35
   3-Oxodecanoyl-CoA + H+ + NADH <=> (S)-3-Hydroxydecanoyl-CoA + NAD+  (cytosol)
   Genes: (Sinobacterium_caligoides_DSM_100316__.RAST.CDS.751 or Sinobacterium_caligoides_DSM_100316__.RAST.CDS.2767) and Sinobacterium_caligoides_DSM_100316__.RAST.CDS.751

21. 3-hydroxyacyl-CoA dehydratase (3-hydroxydecanoyl-CoA) (ECOAH4), EC 4.2.1.17
   (S)-3-Hydroxydecanoyl-CoA <=> trans-Dec-2-enoyl-CoA + H2O  (cytosol)
   Genes: Sinobacterium_caligoides_DSM_100316__.RAST.CDS.215 or Sinobacterium_caligoides_DSM_100316__.RAST.CDS.436 or Sinobacterium_caligoides_DSM_100316__.RAST.CDS.3759 or Sinobacterium_caligoides_DSM_100316__.RAST.CDS.433 or Sinobacterium_caligoides_DSM_100316__.RAST.CDS.1388 or Sinobacterium_caligoides_DSM_100316__.RAST.CDS.2767 or Sinobacterium_caligoides_DSM_100316__.RAST.CDS.1170 or Sinobacterium_caligoides_DSM_100316__.RAST.CDS.152

22. 3-hydroxyacyl-CoA dehydrogenase (3-oxododecanoyl-CoA) (HACD5), EC 1.1.1.35
   3-Oxododecanoyl-CoA + H+ + NADH <=> (S)-3-Hydroxydodecanoyl-CoA + NAD+  (cytosol)
   Genes: (Sinobacterium_caligoides_DSM_100316__.RAST.CDS.751 or Sinobacterium_caligoides_DSM_100316__.RAST.CDS.2767) and Sinobacterium_caligoides_DSM_100316__.RAST.CDS.751

23. 3-hydroxyacyl-CoA dehydratase (3-hydroxydodecanoyl-CoA) (ECOAH5), EC 4.2.1.17
   (S)-3-Hydroxydodecanoyl-CoA <=> trans-Dodec-2-enoyl-CoA + H2O  (cytosol)
   Genes: Sinobacterium_caligoides_DSM_100316__.RAST.CDS.152 or Sinobacterium_caligoides_DSM_100316__.RAST.CDS.2767 or Sinobacterium_caligoides_DSM_100316__.RAST.CDS.1388 or Sinobacterium_caligoides_DSM_100316__.RAST.CDS.1170 or Sinobacterium_caligoides_DSM_100316__.RAST.CDS.3759 or Sinobacterium_caligoides_DSM_100316__.RAST.CDS.433 or Sinobacterium_caligoides_DSM_100316__.RAST.CDS.436 or Sinobacterium_caligoides_DSM_100316__.RAST.CDS.215

24. 3-hydroxyacyl-CoA dehydrogenase (3-oxotetradecanoyl-CoA) (HACD6), EC 1.1.1.35
   3-Oxotetradecanoyl-CoA + H+ + NADH <=> (S)-3-Hydroxytetradecanoyl-CoA + NAD+  (cytosol)
   Genes: (Sinobacterium_caligoides_DSM_100316__.RAST.CDS.751 or Sinobacterium_caligoides_DSM_100316__.RAST.CDS.2767) and Sinobacterium_caligoides_DSM_100316__.RAST.CDS.751

25. 3-hydroxyacyl-CoA dehydratase (3-hydroxytetradecanoyl-CoA) (ECOAH6), EC 4.2.1.17
   (S)-3-Hydroxytetradecanoyl-CoA <=> H2O + trans-Tetradec-2-enoyl-CoA  (cytosol)
   Genes: Sinobacterium_caligoides_DSM_100316__.RAST.CDS.215 or Sinobacterium_caligoides_DSM_100316__.RAST.CDS.436 or Sinobacterium_caligoides_DSM_100316__.RAST.CDS.3759 or Sinobacterium_caligoides_DSM_100316__.RAST.CDS.433 or Sinobacterium_caligoides_DSM_100316__.RAST.CDS.2767 or Sinobacterium_caligoides_DSM_100316__.RAST.CDS.1388 or Sinobacterium_caligoides_DSM_100316__.RAST.CDS.1170 or Sinobacterium_caligoides_DSM_100316__.RAST.CDS.152

26. 3-hydroxyacyl-CoA dehydrogenase (3-oxohexadecanoyl-CoA) (HACD7), EC 1.1.1.35
   3-oxopalmitoyl-CoA(4-) + H+ + NADH <=> (S)-3-Hydroxyhexadecanoyl-CoA + NAD+  (cytosol)
   Genes: (Sinobacterium_caligoides_DSM_100316__.RAST.CDS.751 or Sinobacterium_caligoides_DSM_100316__.RAST.CDS.2767) and Sinobacterium_caligoides_DSM_100316__.RAST.CDS.751

27. 3-hydroxyacyl-CoA dehydratase (3-hydroxyhexadecanoyl-CoA) (ECOAH7), EC 4.2.1.17
   (S)-3-Hydroxyhexadecanoyl-CoA <=> H2O + trans-Hexadec-2-enoyl-CoA  (cytosol)
   Genes: Sinobacterium_caligoides_DSM_100316__.RAST.CDS.3759 or Sinobacterium_caligoides_DSM_100316__.RAST.CDS.433 or Sinobacterium_caligoides_DSM_100316__.RAST.CDS.215 or Sinobacterium_caligoides_DSM_100316__.RAST.CDS.436 or Sinobacterium_caligoides_DSM_100316__.RAST.CDS.152 or Sinobacterium_caligoides_DSM_100316__.RAST.CDS.2767 or Sinobacterium_caligoides_DSM_100316__.RAST.CDS.1388 or Sinobacterium_caligoides_DSM_100316__.RAST.CDS.1170

28. 3-hydroxyadipyl-CoA dehydrogenase (NADH) (HADPCOADH3), EC 1.1.1.35
   (3S)-3-Hydroxyadipyl-CoA + NAD+ => H+ + NADH + 3-Oxoadipyl-CoA  (cytosol)
   Genes: (Sinobacterium_caligoides_DSM_100316__.RAST.CDS.2767 or Sinobacterium_caligoides_DSM_100316__.RAST.CDS.751) and Sinobacterium_caligoides_DSM_100316__.RAST.CDS.751

29. 10-methyl-3-hydroxy-dodecanoyl-ACP hydro-lyase (3HAD10M12), EC 4.2.1.59
   10-methyl-3-hydroxy-dodecanoyl-ACP => 10-methyl-trans-dodec-2-enoyl-ACP + H2O  (cytosol)

30. 10-methyl-trans-dodec-2-enoyl-ACPNAD+ oxidoreductase (A-specific) (EAR10M12x), EC 1.3.1.9
   10-methyl-trans-dodec-2-enoyl-ACP + H+ + NADH => 10-methyl-dodecanoyl-ACP + NAD+  (cytosol)

31. 10-methyl-dodecanoyl-ACPmalonyl-[acyl-carrier-protein] C-acyltransferase (decarboxylating) (3OAS10M12), EC 2.3.1.41
   10-methyl-dodecanoyl-ACP + H+ + Malonyl-[acyl-carrier protein] => 12-methyl-3-oxo-tetra-decanoyl-ACP + acyl carrier protein + CO2  (cytosol)
   Genes: Sinobacterium_caligoides_DSM_100316__.RAST.CDS.3442 and (Sinobacterium_caligoides_DSM_100316__.RAST.CDS.2798 or Sinobacterium_caligoides_DSM_100316__.RAST.CDS.553)

32. 12-methyl-3-oxo-tetra-decanoyl-ACPNADP+ oxidoreductase (3OAR12M14), EC 1.1.1.100
   12-methyl-3-oxo-tetra-decanoyl-ACP + H+ + NADPH <=> 12-methyl-3-hydroxy-tetra-decanoyl-ACP + NADP+  (cytosol)
   Genes: Sinobacterium_caligoides_DSM_100316__.RAST.CDS.92 or Sinobacterium_caligoides_DSM_100316__.RAST.CDS.1692 or Sinobacterium_caligoides_DSM_100316__.RAST.CDS.994 or Sinobacterium_caligoides_DSM_100316__.RAST.CDS.1750 or Sinobacterium_caligoides_DSM_100316__.RAST.CDS.2206 or Sinobacterium_caligoides_DSM_100316__.RAST.CDS.1650 or Sinobacterium_caligoides_DSM_100316__.RAST.CDS.1620 or Sinobacterium_caligoides_DSM_100316__.RAST.CDS.1691 or Sinobacterium_caligoides_DSM_100316__.RAST.CDS.2800 or Sinobacterium_caligoides_DSM_100316__.RAST.CDS.1062 or Sinobacterium_caligoides_DSM_100316__.RAST.CDS.1163 or Sinobacterium_caligoides_DSM_100316__.RAST.CDS.3925 or Sinobacterium_caligoides_DSM_100316__.RAST.CDS.2427

33. 12-methyl-3-hydroxy-tetra-decanoyl-ACP hydro-lyase (3HAD12M14), EC 4.2.1.59
   12-methyl-3-hydroxy-tetra-decanoyl-ACP => 12-methyl-trans-tetra-dec-2-enoyl-ACP + H2O  (cytosol)

34. 12-methyl-trans-tetra-dec-2-enoyl-ACPNAD+ oxidoreductase (A-specific) (EAR12M14x), EC 1.3.1.9
   12-methyl-trans-tetra-dec-2-enoyl-ACP + H+ + NADH => 12-methyl-tetra-decanoyl-ACP + NAD+  (cytosol)

35. 12-methyl-tetra-decanoyl-ACPmalonyl-[acyl-carrier-protein] C-acyltransferase (decarboxylating) (3OAS12M14), EC 2.3.1.41
   12-methyl-tetra-decanoyl-ACP + H+ + Malonyl-[acyl-carrier protein] => 14-methyl-3-oxo-hexa-decanoyl-ACP + acyl carrier protein + CO2  (cytosol)
   Genes: (Sinobacterium_caligoides_DSM_100316__.RAST.CDS.553 or Sinobacterium_caligoides_DSM_100316__.RAST.CDS.2798) and Sinobacterium_caligoides_DSM_100316__.RAST.CDS.3442

36. 14-methyl-3-oxo-hexa-decanoyl-ACPNADP+ oxidoreductase (3OAR14M16), EC 1.1.1.100
   14-methyl-3-oxo-hexa-decanoyl-ACP + H+ + NADPH <=> 14-methyl-3-hydroxy-hexa-decanoyl-ACP + NADP+  (cytosol)
   Genes: Sinobacterium_caligoides_DSM_100316__.RAST.CDS.2800 or Sinobacterium_caligoides_DSM_100316__.RAST.CDS.1062 or Sinobacterium_caligoides_DSM_100316__.RAST.CDS.3925 or Sinobacterium_caligoides_DSM_100316__.RAST.CDS.1163 or Sinobacterium_caligoides_DSM_100316__.RAST.CDS.2427 or Sinobacterium_caligoides_DSM_100316__.RAST.CDS.92 or Sinobacterium_caligoides_DSM_100316__.RAST.CDS.1692 or Sinobacterium_caligoides_DSM_100316__.RAST.CDS.994 or Sinobacterium_caligoides_DSM_100316__.RAST.CDS.2206 or Sinobacterium_caligoides_DSM_100316__.RAST.CDS.1750 or Sinobacterium_caligoides_DSM_100316__.RAST.CDS.1650 or Sinobacterium_caligoides_DSM_100316__.RAST.CDS.1620 or Sinobacterium_caligoides_DSM_100316__.RAST.CDS.1691

37. 14-methyl-3-hydroxy-hexa-decanoyl-ACP hydro-lyase (3HAD14M16), EC 4.2.1.59
   14-methyl-3-hydroxy-hexa-decanoyl-ACP => 14-methyl-trans-hexa-dec-2-enoyl-ACP + H2O  (cytosol)

38. 14-methyl-trans-hexa-dec-2-enoyl-ACPNAD+ oxidoreductase (A-specific) (EAR14M16x), EC 1.3.1.9
   14-methyl-trans-hexa-dec-2-enoyl-ACP + H+ + NADH => 14-methyl-hexa-decanoyl-ACP + NAD+  (cytosol)

39. Fatty-acyl-ACP synthase (n-C14:0ACP), reversed (FAS140ACPrev)
   acyl carrier protein + CO2 + H2O + Myristoyl-ACP (n-C14:0ACP) + 2 NADP+ => Dodecanoyl-ACP (n-C12:0ACP) + 3 H+ + Malonyl-[acyl-carrier protein] + 2 NADPH  (cytosol)

40. 3-oxoacyl-[acyl-carrier-protein] synthase (n-C14:0) (3OAS140), EC 2.3.1.41
   Dodecanoyl-ACP (n-C12:0ACP) + H+ + Malonyl-[acyl-carrier protein] => 3-Oxotetradecanoyl-[acyl-carrier protein] + acyl carrier protein + CO2  (cytosol)
   Genes: (Sinobacterium_caligoides_DSM_100316__.RAST.CDS.3442 and (Sinobacterium_caligoides_DSM_100316__.RAST.CDS.2798 or Sinobacterium_caligoides_DSM_100316__.RAST.CDS.553)) or Sinobacterium_caligoides_DSM_100316__.RAST.CDS.4027

41. 3-oxoacyl-[acyl-carrier-protein] reductase (n-C14:0) (3OAR140), EC 1.1.1.100
   3-Oxotetradecanoyl-[acyl-carrier protein] + H+ + NADPH <=> (R)-3-Hydroxytetradecanoyl-[acyl-carrier protein] + NADP+  (cytosol)
   Genes: Sinobacterium_caligoides_DSM_100316__.RAST.CDS.1650 or Sinobacterium_caligoides_DSM_100316__.RAST.CDS.2206 or Sinobacterium_caligoides_DSM_100316__.RAST.CDS.1750 or Sinobacterium_caligoides_DSM_100316__.RAST.CDS.1691 or Sinobacterium_caligoides_DSM_100316__.RAST.CDS.1620 or Sinobacterium_caligoides_DSM_100316__.RAST.CDS.1692 or Sinobacterium_caligoides_DSM_100316__.RAST.CDS.92 or Sinobacterium_caligoides_DSM_100316__.RAST.CDS.994 or Sinobacterium_caligoides_DSM_100316__.RAST.CDS.3925 or Sinobacterium_caligoides_DSM_100316__.RAST.CDS.1163 or Sinobacterium_caligoides_DSM_100316__.RAST.CDS.2427 or Sinobacterium_caligoides_DSM_100316__.RAST.CDS.2800 or Sinobacterium_caligoides_DSM_100316__.RAST.CDS.1062

42. 3-oxoacyl-[acyl-carrier-protein] synthase (n-C10:0) (3OAS100), EC 2.3.1.41
   H+ + Malonyl-[acyl-carrier protein] + Octanoyl-ACP (n-C8:0ACP) => 3-Oxodecanoyl-[acyl-carrier protein] + acyl carrier protein + CO2  (cytosol)
   Genes: (Sinobacterium_caligoides_DSM_100316__.RAST.CDS.3442 and (Sinobacterium_caligoides_DSM_100316__.RAST.CDS.2798 or Sinobacterium_caligoides_DSM_100316__.RAST.CDS.553)) or Sinobacterium_caligoides_DSM_100316__.RAST.CDS.4027

43. 3-oxoacyl-[acyl-carrier-protein] reductase (n-C10:0) (3OAR100), EC 1.1.1.100
   3-Oxodecanoyl-[acyl-carrier protein] + H+ + NADPH <=> (R)-3-Hydroxydecanoyl-[acyl-carrier protein] + NADP+  (cytosol)
   Genes: Sinobacterium_caligoides_DSM_100316__.RAST.CDS.1650 or Sinobacterium_caligoides_DSM_100316__.RAST.CDS.1750 or Sinobacterium_caligoides_DSM_100316__.RAST.CDS.2206 or Sinobacterium_caligoides_DSM_100316__.RAST.CDS.1691 or Sinobacterium_caligoides_DSM_100316__.RAST.CDS.1620 or Sinobacterium_caligoides_DSM_100316__.RAST.CDS.1692 or Sinobacterium_caligoides_DSM_100316__.RAST.CDS.92 or Sinobacterium_caligoides_DSM_100316__.RAST.CDS.994 or Sinobacterium_caligoides_DSM_100316__.RAST.CDS.1163 or Sinobacterium_caligoides_DSM_100316__.RAST.CDS.3925 or Sinobacterium_caligoides_DSM_100316__.RAST.CDS.2427 or Sinobacterium_caligoides_DSM_100316__.RAST.CDS.2800 or Sinobacterium_caligoides_DSM_100316__.RAST.CDS.1062

44. 10-methyl-undecanoyl-ACPmalonyl-[acyl-carrier-protein] C-acyltransferase (decarboxylating) (3OAS10M11), EC 2.3.1.41
   10-methyl-undecanoyl-ACP + H+ + Malonyl-[acyl-carrier protein] => 12-methyl-3-oxo-tridecanoyl-ACP + acyl carrier protein + CO2  (cytosol)
   Genes: Sinobacterium_caligoides_DSM_100316__.RAST.CDS.3442 and (Sinobacterium_caligoides_DSM_100316__.RAST.CDS.553 or Sinobacterium_caligoides_DSM_100316__.RAST.CDS.2798)

45. 12-methyl-3-oxo-tridecanoyl-ACPNADP+ oxidoreductase (3OAR12M13), EC 1.1.1.100
   12-methyl-3-oxo-tridecanoyl-ACP + H+ + NADPH <=> 12-methyl-3-hydroxy-tridecanoyl-ACP + NADP+  (cytosol)
   Genes: Sinobacterium_caligoides_DSM_100316__.RAST.CDS.2427 or Sinobacterium_caligoides_DSM_100316__.RAST.CDS.3925 or Sinobacterium_caligoides_DSM_100316__.RAST.CDS.1163 or Sinobacterium_caligoides_DSM_100316__.RAST.CDS.1062 or Sinobacterium_caligoides_DSM_100316__.RAST.CDS.2800 or Sinobacterium_caligoides_DSM_100316__.RAST.CDS.1691 or Sinobacterium_caligoides_DSM_100316__.RAST.CDS.1620 or Sinobacterium_caligoides_DSM_100316__.RAST.CDS.1650 or Sinobacterium_caligoides_DSM_100316__.RAST.CDS.2206 or Sinobacterium_caligoides_DSM_100316__.RAST.CDS.1750 or Sinobacterium_caligoides_DSM_100316__.RAST.CDS.994 or Sinobacterium_caligoides_DSM_100316__.RAST.CDS.1692 or Sinobacterium_caligoides_DSM_100316__.RAST.CDS.92

46. 11-methyl-dodecanoyl-ACPmalonyl-[acyl-carrier-protein] C-acyltransferase (decarboxylating) (3OAS11M12), EC 2.3.1.41
   11-methyl-dodecanoyl-ACP + H+ + Malonyl-[acyl-carrier protein] => 13-methyl-3-oxo-tetra-decanoyl-ACP + acyl carrier protein + CO2  (cytosol)
   Genes: (Sinobacterium_caligoides_DSM_100316__.RAST.CDS.553 or Sinobacterium_caligoides_DSM_100316__.RAST.CDS.2798) and Sinobacterium_caligoides_DSM_100316__.RAST.CDS.3442

47. 13-methyl-3-oxo-tetra-decanoyl-ACPNADP+ oxidoreductase (3OAR13M14), EC 1.1.1.100
   13-methyl-3-oxo-tetra-decanoyl-ACP + H+ + NADPH <=> 13-methyl-3-hydroxy-tetra-decanoyl-ACP + NADP+  (cytosol)
   Genes: Sinobacterium_caligoides_DSM_100316__.RAST.CDS.1691 or Sinobacterium_caligoides_DSM_100316__.RAST.CDS.1620 or Sinobacterium_caligoides_DSM_100316__.RAST.CDS.1650 or Sinobacterium_caligoides_DSM_100316__.RAST.CDS.2206 or Sinobacterium_caligoides_DSM_100316__.RAST.CDS.1750 or Sinobacterium_caligoides_DSM_100316__.RAST.CDS.994 or Sinobacterium_caligoides_DSM_100316__.RAST.CDS.1692 or Sinobacterium_caligoides_DSM_100316__.RAST.CDS.92 or Sinobacterium_caligoides_DSM_100316__.RAST.CDS.2427 or Sinobacterium_caligoides_DSM_100316__.RAST.CDS.3925 or Sinobacterium_caligoides_DSM_100316__.RAST.CDS.1163 or Sinobacterium_caligoides_DSM_100316__.RAST.CDS.1062 or Sinobacterium_caligoides_DSM_100316__.RAST.CDS.2800

48. 13-methyl-3-hydroxy-tetra-decanoyl-ACP hydro-lyase (3HAD13M14), EC 4.2.1.59
   13-methyl-3-hydroxy-tetra-decanoyl-ACP => 13-methyl-trans-tetra-dec-2-enoyl-ACP + H2O  (cytosol)

49. 13-methyl-trans-tetra-dec-2-enoyl-ACPNAD+ oxidoreductase (A-specific) (EAR13M14x), EC 1.3.1.9
   13-methyl-trans-tetra-dec-2-enoyl-ACP + H+ + NADH => 13-methyl-tetra-decanoyl-ACP + NAD+  (cytosol)

50. 13-methyl-tetra-decanoyl-ACPmalonyl-[acyl-carrier-protein] C-acyltransferase (decarboxylating) (3OAS13M14), EC 2.3.1.41
   13-methyl-tetra-decanoyl-ACP + H+ + Malonyl-[acyl-carrier protein] => 15-methyl-3-oxo-hexa-decanoyl-ACP + acyl carrier protein + CO2  (cytosol)
   Genes: Sinobacterium_caligoides_DSM_100316__.RAST.CDS.3442 and (Sinobacterium_caligoides_DSM_100316__.RAST.CDS.553 or Sinobacterium_caligoides_DSM_100316__.RAST.CDS.2798)

51. 15-methyl-3-oxo-hexa-decanoyl-ACPNADP+ oxidoreductase (3OAR15M16), EC 1.1.1.100
   15-methyl-3-oxo-hexa-decanoyl-ACP + H+ + NADPH <=> 15-methyl-3-hydroxy-hexa-decanoyl-ACP + NADP+  (cytosol)
   Genes: Sinobacterium_caligoides_DSM_100316__.RAST.CDS.2427 or Sinobacterium_caligoides_DSM_100316__.RAST.CDS.3925 or Sinobacterium_caligoides_DSM_100316__.RAST.CDS.1163 or Sinobacterium_caligoides_DSM_100316__.RAST.CDS.1062 or Sinobacterium_caligoides_DSM_100316__.RAST.CDS.2800 or Sinobacterium_caligoides_DSM_100316__.RAST.CDS.1691 or Sinobacterium_caligoides_DSM_100316__.RAST.CDS.1620 or Sinobacterium_caligoides_DSM_100316__.RAST.CDS.1650 or Sinobacterium_caligoides_DSM_100316__.RAST.CDS.2206 or Sinobacterium_caligoides_DSM_100316__.RAST.CDS.1750 or Sinobacterium_caligoides_DSM_100316__.RAST.CDS.994 or Sinobacterium_caligoides_DSM_100316__.RAST.CDS.1692 or Sinobacterium_caligoides_DSM_100316__.RAST.CDS.92